Organism: Canis lupus familiaris

Receptors in cell-cell communication lists:
FLT4: listed by ConnectomeDB2025; inferred from the human pair; PMID 21148085, 9435229
ITGA9: listed by ConnectomeDB2025; inferred from the human pair; PMID 15590642
ITGB1: listed by ConnectomeDB2025; inferred from the human pair; PMID 15590642
KDR: listed by ConnectomeDB2025; inferred from the human pair; PMID 9435229
NRP2: listed by ConnectomeDB2025; inferred from the human pair; PMID 16816121

Ligand: VEGFD